# Lipid metabolism > fatty acid biosynthesis > plastidial fatty acid synthase (ptFAS) system > elongation of exogenous fatty acid chains

Organism: Saccharum spontaneum
Source: MapMan bin assignment (PLAZA 5.0)

Lipid metabolism > fatty acid biosynthesis > plastidial fatty acid synthase (ptFAS) system > elongation of exogenous fatty acid chains > medium-chain acyl-ACP synthetase (3):
Sspon.01G0032620-2B Sspon.01G0032660-3D Sspon.01G0032660-1P

Identifier: 5.1.4.6
Parent bin: Lipid metabolism > fatty acid biosynthesis > plastidial fatty acid synthase (ptFAS) system
Child terms with annotated genes: Lipid metabolism > fatty acid biosynthesis > plastidial fatty acid synthase (ptFAS) system > elongation of exogenous fatty acid chains > medium-chain acyl-ACP synthetase (3)
